Organism: Zhaonella formicivorans K32, genome GCF_004353525.1 (Clostridia); 6 of 6 orthologous groups of one pathway present.

- GdhA, Glutamate dehydrogenase (COG0334; EC 1.4.1.2;EC 1.4.1.4): EYS13_RS02430 (WP_227765587.1, 420 aa), EYS13_RS09020 (WP_227761911.1, 354 aa)
- GlnA, Glutamine synthetase (COG0174; EC 6.3.1.2): EYS13_RS02465 (WP_227765602.1, 642 aa), EYS13_RS02780 (WP_227765717.1, 439 aa), EYS13_RS02790 (WP_227765720.1, 440 aa)
- GltB1, Glutamate synthase domain 1 (COG0067; EC 1.4.1.13): EYS13_RS02805 (WP_227765727.1, 376 aa)
- GltB2, Glutamate synthase domain 2 (COG0069; EC 1.4.1.13): EYS13_RS02785 (WP_227765719.1, 525 aa), EYS13_RS02810 (WP_227765729.1, 500 aa), EYS13_RS03330 (WP_227765906.1, 483 aa), EYS13_RS13785 (WP_227763879.1, 474 aa)
- GltB3, Glutamate synthase domain 3 (COG0070; EC 1.4.1.13): EYS13_RS02825 (WP_227767776.1, 246 aa)
- GltD, NADPH-dependent glutamate synthase small chain (COG0493; EC 1.4.1.13): EYS13_RS00555 (WP_227764936.1, 838 aa), EYS13_RS02495 (WP_227765614.1, 1017 aa), EYS13_RS02975 (WP_227765789.1, 1008 aa), EYS13_RS03580 (WP_227766006.1, 463 aa)

Pathway or system: Glutamine biosynthesis.
